1-deoxy-D-xylulose 5-phosphate biosynthesis in Microbacterium ginsengisoli

Class: Metabolic intermediate biosynthesis. Proteins placed by automatic annotation (unreviewed entries).

Sub-pathway: 1-deoxy-D-xylulose 5-phosphate from D-glyceraldehyde 3-phosphate and pyruvate
Step 1 of 1: 1-deoxy-D-xylulose-5-phosphate synthase (EC 2.2.1.7). Genes: dxs (RR49_02128, A0A0F0LWD9)
  D-glyceraldehyde 3-phosphate + pyruvate + H(+) = 1-deoxy-D-xylulose 5-phosphate + CO2 [RHEA:12605]
